GMP biosynthesis in Streptomyces buecherae

Class: Purine metabolism. Proteins placed by automatic annotation (unreviewed entries).

Sub-pathway: GMP from XMP (L-Gln route)
Step 1 of 1: GMP synthase (glutamine-hydrolyzing) (EC 6.3.5.2). Genes: guaA (HUT08_13635, A0A7G8KFX1)
  XMP + L-glutamine + ATP + H2O = GMP + L-glutamate + AMP + diphosphate + 2 H(+) [RHEA:11680]
